Organism: Durio zibethinus
Source: MapMan bin assignment (PLAZA 5.0)

Genes assigned to this bin (1):
- Duzib192G0063

MapMan bin: Protein biosynthesis > ribosome biogenesis > small ribosomal subunit (SSU) > SSU processome > pre-40S ribosomal subunit nuclear assembly > UtpB module > assembly factor (PWP2/UTP1)
Identifier: 17.1.3.2.1.3.5
Parent bin: Protein biosynthesis > ribosome biogenesis > small ribosomal subunit (SSU) > SSU processome > pre-40S ribosomal subunit nuclear assembly > UtpB module
